# Coenzyme metabolism > chlorophyll metabolism > chlorophyll biosynthesis > Mg-protoporphyrin IX monomethylester cyclase complex > scaffolding component LCAA

Organism: Punica granatum
Source: MapMan bin assignment (PLAZA 5.0)

Genes assigned to this bin (1):
- PGR119G1588

Identifier: 7.13.1.3.2
Parent bin: Coenzyme metabolism > chlorophyll metabolism > chlorophyll biosynthesis > Mg-protoporphyrin IX monomethylester cyclase complex
